One subsystem of EMBL GEMs Micromonospora auratinigra DSM 44815, a genome-scale metabolic model of Micromonospora auratinigra DSM 44815: 4 reactions and 1 gene.
The model file names no subsystems; reactions are grouped by the subsystem or pathway that their identifiers have in BiGG, VMH, KEGG or MetaCyc, so a group may be only a fragment of its pathway.

reaction | equation | compartment | EC | gene rule | PMID
DCPDPS | Farnesyl diphosphate + 7 Isopentenyl diphosphate -> 7 Diphosphate + (E,E,E,E,E,E,E,Z,Z) Decaprenyl diphosphate | cytosol | - | - | -
UDPDPS2 | Isopentenyl diphosphate + (E,E,E,E,E,E,E,Z,Z) Decaprenyl diphosphate -> Diphosphate + Undecaprenyl diphosphate | cytosol | - | WP_091664865.1 | -
Decaprenyl synthase | Farnesyl diphosphate + 7 Isopentenyl diphosphate -> 7 Diphosphate + All trans Decaprenyl diphosphate | cytosol | 2.5.1.91 | - | -
Undecaprenyl-diphosphate synthase | Isopentenyl diphosphate + All trans Decaprenyl diphosphate -> Diphosphate + Undecaprenyl diphosphate | cytosol | - | WP_091664865.1 | -

Subsystem: Polyprenyl Metabolism